fzd3b+lrp6
Organism: Danio rerio

Ligands in cell-cell communication lists:
1. wnt1 (Protein Wnt-1): listed by CellChatDB; WNT signalling; secreted signaling; KEGG: mmu04310; PMID 23209147
2. wnt10a (Protein Wnt-10a): listed by CellChatDB; WNT signalling; secreted signaling; KEGG: mmu04310; PMID 23209147
3. wnt10b (Protein Wnt-10b): listed by CellChatDB; WNT signalling; secreted signaling; KEGG: mmu04310; PMID 23209147
4. wnt16: listed by CellChatDB; WNT signalling; secreted signaling; KEGG: mmu04310; PMID 23209147
5. wnt2 (Protein Wnt-2): listed by CellChatDB; WNT signalling; secreted signaling; KEGG: mmu04310; PMID 23209147
6. wnt2bb: listed by CellChatDB; WNT signalling; secreted signaling; KEGG: mmu04310; PMID 23209147
7. wnt3: listed by CellChatDB; WNT signalling; secreted signaling; KEGG: mmu04310; PMID 23209147
8. wnt3a: listed by CellChatDB; WNT signalling; secreted signaling; KEGG: mmu04310; PMID 23209147
9. wnt4: listed by CellChatDB; WNT signalling; secreted signaling; KEGG: mmu04310; PMID 23209147
10. wnt6b: listed by CellChatDB; WNT signalling; secreted signaling; KEGG: mmu04310; PMID 23209147
11. wnt7aa: listed by CellChatDB; WNT signalling; secreted signaling; KEGG: mmu04310; PMID 23209147
12. wnt7ab: listed by CellChatDB; WNT signalling; secreted signaling; KEGG: mmu04310; PMID 23209147
13. wnt7ba: listed by CellChatDB; WNT signalling; secreted signaling; KEGG: mmu04310; PMID 23209147
14. wnt7bb: listed by CellChatDB; WNT signalling; secreted signaling; KEGG: mmu04310; PMID 23209147
15. wnt8a (Protein Wnt-8a): listed by CellChatDB; WNT signalling; secreted signaling; KEGG: mmu04310; PMID 23209147
16. wnt8b (Protein Wnt-8b): listed by CellChatDB; WNT signalling; secreted signaling; KEGG: mmu04310; PMID 23209147
17. wnt9a: listed by CellChatDB; WNT signalling; secreted signaling; KEGG: mmu04310; PMID 23209147
18. wnt9b: listed by CellChatDB; WNT signalling; secreted signaling; KEGG: mmu04310; PMID 23209147